Pyruvate oxidation in Actinoalloteichus hoggarensis DSM 45943

Genome GCF_002234535.1 (Actinomycetota); 8 of 10 orthologous groups present.

- AcoB, Pyruvate/2-oxoglutarate/acetoin dehydrogenase complex, dehydrogenase (E1) component, beta subunit (COG0022; EC 1.2.4.1): AHOG_RS11285 (WP_093941323.1, 330 aa), AHOG_RS18990 (WP_245856318.1, 737 aa), AHOG_RS27755 (WP_093943937.1, 358 aa)
  N(6)-[(R)-lipoyl]-L-lysyl-[protein] + pyruvate + H(+) = N(6)-[(R)-S(8)-acetyldihydrolipoyl]-L-lysyl-[protein] + CO2
- AceF, Pyruvate/2-oxoglutarate dehydrogenase complex, dihydrolipoamide acyltransferase (E2) component (COG0508; EC 2.3.1.12): AHOG_RS11280 (WP_184450844.1, 441 aa), AHOG_RS14425 (WP_093944466.1, 1827 aa), AHOG_RS23135 (WP_093943222.1, 590 aa), AHOG_RS24280 (WP_093943391.1, 1270 aa), AHOG_RS27760 (WP_093943938.1, 461 aa)
  N(6)-[(R)-dihydrolipoyl]-L-lysyl-[protein] + acetyl-CoA = N(6)-[(R)-S(8)-acetyldihydrolipoyl]-L-lysyl-[protein] + CoA
- PorA, Pyruvate:ferredoxin oxidoreductase or related 2-oxoacid:ferredoxin oxidoreductase, alpha subunit (COG0674; EC 1.2.7.1): AHOG_RS02585 (WP_093939929.1, 637 aa)
  2 oxidized [2Fe-2S]-[ferredoxin] + pyruvate + CoA = 2 reduced [2Fe-2S]-[ferredoxin] + acetyl-CoA + CO2 + H(+)
- PorB, Pyruvate:ferredoxin oxidoreductase or related 2-oxoacid:ferredoxin oxidoreductase, beta subunit (COG1013; EC 1.2.7.1): AHOG_RS02580 (WP_093939928.1, 353 aa)
  2 oxidized [2Fe-2S]-[ferredoxin] + pyruvate + CoA = 2 reduced [2Fe-2S]-[ferredoxin] + acetyl-CoA + CO2 + H(+)
- PorG, Pyruvate:ferredoxin oxidoreductase or related 2-oxoacid:ferredoxin oxidoreductase, gamma subunit (COG1014; EC 1.2.7.1): AHOG_RS02585 (WP_093939929.1, 637 aa)
  2 oxidized [2Fe-2S]-[ferredoxin] + pyruvate + CoA = 2 reduced [2Fe-2S]-[ferredoxin] + acetyl-CoA + CO2 + H(+)
- AcoA, TPP-dependent pyruvate or acetoin dehydrogenase subunit alpha (COG1071; EC 1.2.4.1): AHOG_RS11290 (WP_093941324.1, 371 aa), AHOG_RS18990 (WP_245856318.1, 737 aa), AHOG_RS27750 (WP_093943936.1, 412 aa)
  N(6)-[(R)-lipoyl]-L-lysyl-[protein] + pyruvate + H(+) = N(6)-[(R)-S(8)-acetyldihydrolipoyl]-L-lysyl-[protein] + CO2
- PflD, Pyruvate-formate lyase (COG1882; EC 2.3.1.54): AHOG_RS13595 (WP_245856742.1, 1316 aa)
  formate + acetyl-CoA = pyruvate + CoA
- AceE, Pyruvate dehydrogenase complex, dehydrogenase (E1) component (COG2609; EC 1.2.4.1): AHOG_RS23400 (WP_093943258.1, 930 aa)
  N(6)-[(R)-lipoyl]-L-lysyl-[protein] + pyruvate + H(+) = N(6)-[(R)-S(8)-acetyldihydrolipoyl]-L-lysyl-[protein] + CO2
Not found in this genome: PorD (COG1144), PDC1 (COG3961)
